Aromatic Acid Breakdown in Dyella jiangningensis SBZ 3 12
Subsystem of EMBL GEMs Dyella jiangningensis SBZ 3 12, a genome-scale metabolic model of Dyella jiangningensis SBZ 3 12. It holds 3 reactions and 2 genes.
The model file names no subsystems; reactions are grouped by the subsystem or pathway that their identifiers have in BiGG, VMH, KEGG or MetaCyc, so a group may be only a fragment of its pathway.

reaction | equation | compartment | EC | gene rule | PMID
HPA permease | H+ [periplasm] + 3 Hydroxyphenylacetic acid [periplasm] → H+ [cytosol] + 3 Hydroxyphenylacetic acid [cytosol] | several | - | WP_038622555.1 | -
HPA monooxygenase | H+ + NADH + O2 + 3 Hydroxyphenylacetic acid → H2O + NAD+ + 3-4-Dihydroxyphenylacetate | cytosol | 1.14.14.9 | - | -
Phenylacetic acid transport via outer membrane porin | Phenylacetic acid [extracellular space] ⇌ Phenylacetic acid [periplasm] | several | - | WP_038623038.1 | -